Organism: Oryzomonas japonica. Proteins placed by automatic annotation (unreviewed entries).

Other members. Genes: lspA (F6V25_10150, A0A7J4ZQT3)

Pathway: lipoprotein biosynthesis (signal peptide cleavage) (protein modification) in Oryzomonas japonica.
